EMBL GEMs Alkanindiges illinoisensis DSM 15370: 4 hydroxyphenylacetate catabolism
Organism: Alkanindiges illinoisensis DSM 15370
5 reactions and 1 gene.
The model file names no subsystems; reactions are grouped by the subsystem or pathway that their identifiers have in BiGG, VMH, KEGG or MetaCyc, so a group may be only a fragment of its pathway.

1. 4 hydroxyphenylacetate 3 monooxygenase nadh, EC 1.14.14.9
   H+ + NADH + O2 + 4-Hydroxyphenylacetate => H2O + NAD+ + 3-4-Dihydroxyphenylacetate  (cytosol)

2. 3 4 dihydroxyphenylacetate 2 3 dioxygenase, EC 1.13.11.15
   O2 + 3-4-Dihydroxyphenylacetate => H+ + 2-Hydroxy-5-carboxymethylmuconate-Semialdehyde  (cytosol)

3. 4 carboxy 2 hydroxymuconate 6 semialdehyde dehydrogenase, EC 1.2.1.60
   H2O + NAD+ + 2-Hydroxy-5-carboxymethylmuconate-Semialdehyde => 2 H+ + NADH + 5-Carboxymethyl-2-hydroxymuconate  (cytosol)

4. 5 carboxymethyl 2 hydroxymuconate delta isomerase, EC 5.3.3.10
   5-Carboxymethyl-2-hydroxymuconate => 5-Carboxy-2-oxohept-3-enedioate  (cytosol)

5. 5 carboxy 2 oxohept 3 enedioate decarboxylation
   H+ + 5-Carboxy-2-oxohept-3-enedioate => CO2 + 2-Hydroxyhepta-2-4-dienedioate  (cytosol)
   Genes: WP_034279862.1